IMP biosynthesis via salvage pathway in Clostridium scatologenes

Class: Purine metabolism. Proteins placed by automatic annotation (unreviewed entries).

Sub-pathway: IMP from hypoxanthine
Step 1 of 1: hypoxanthine phosphoribosyltransferase (EC 2.4.2.8). Genes: CSCA_4809 (A0A0E3MBP0)
  IMP + diphosphate = hypoxanthine + 5-phospho-alpha-D-ribose 1-diphosphate [RHEA:17973]
  GMP + diphosphate = guanine + 5-phospho-alpha-D-ribose 1-diphosphate [RHEA:25424]
Step 1 of 1: hypoxanthine phosphoribosyltransferase (EC 2.4.2.8). Genes: CSCA_4241 (A0A0E3GS32)
  GMP + diphosphate = guanine + 5-phospho-alpha-D-ribose 1-diphosphate [RHEA:25424]
  IMP + diphosphate = hypoxanthine + 5-phospho-alpha-D-ribose 1-diphosphate [RHEA:17973]
